Erythritol degradation in Devosia insulae DS-56

Class: Carbohydrate metabolism. Proteins placed by automatic annotation (unreviewed entries).

Member: L-erythrulose-1-phosphate isomerase (EC 5.3.1.33). Genes: tpiA (VW23_025375, A0A1E5XLK6)
  L-erythrulose 1-phosphate = D-erythrulose 4-phosphate [RHEA:49588]
